Pathway: Pyrimidine metabolism - Borreliella lanei
KEGG pathway blan00240
Organism: Borreliella lanei (Prokaryotes > Bacteria > Spirochaetota > Borreliella)
Genes are placed on KEGG's reference pathway by orthology. The organism may not use every step.
Class: Metabolism > Nucleotide metabolism

[Pyrimidine ribonucleotide biosynthesis, UMP => UDP/UTP,CDP/CTP (module M00052, complete in this genome)]
1. UMP <=> UDP. ATP + UMP <=> ADP + UDP (R00158, EC 2.7.4.22). Catalysed by uridylate kinase: pyrH (QIA23_03375).
2. UDP <=> UTP. ATP + UDP <=> ADP + UTP (R00156, EC 2.7.4.6). Catalysed by nucleoside-diphosphate kinase: QIA23_02845.
3. UTP => CTP. ATP + UTP + Ammonia <=> ADP + Orthophosphate + CTP (R00571, EC 6.3.4.2). Catalysed by CTP synthase: pyrG (QIA23_03395). Alternatively: ATP + UTP + L-Glutamine + H2O <=> ADP + Orthophosphate + CTP + L-Glutamate (R00573, EC 6.3.4.2). Catalysed by CTP synthase: pyrG.
4. CTP <=> CDP. ATP + CDP <=> ADP + CTP (R00570, EC 2.7.4.6). Catalysed by nucleoside-diphosphate kinase: QIA23_02845.

[Pyrimidine deoxyribonucleotide biosynthesis, UDP => dTTP (module M00938, partly present)]
1. UDP => dUDP. Reaction R02018. No gene is listed for this step.
2. dUDP <=> dUTP. ATP + dUDP <=> ADP + dUTP (R02331, EC 2.7.4.6). Catalysed by nucleoside-diphosphate kinase: QIA23_02845.
3. dUTP => dUMP. Reaction R02100. No gene is listed for this step.
4. dUMP => dTMP. 5,10-Methylenetetrahydrofolate + dUMP + NADPH + H+ <=> Tetrahydrofolate + dTMP + NADP+ (R06613, EC 2.1.1.148). Catalysed by thymidylate synthase (FAD): thyX (QIA23_00525).
5. dTMP => dTDP. ATP + dTMP <=> ADP + dTDP (R02094, EC 2.7.4.9). Catalysed by dTMP kinase: tmk (QIA23_04535).
6. dTDP <=> dTTP. ATP + dTDP <=> ADP + dTTP (R02093, EC 2.7.4.6). Catalysed by nucleoside-diphosphate kinase: QIA23_02845.

[Further reactions]
  Uridine => UMP. ATP + Uridine <=> ADP + UMP (R00964, EC 2.7.1.48). Catalysed by uridine kinase: udk (QIA23_00600).
  Uridine => UMP. UTP + Uridine <=> UDP + UMP (R00967). Catalysed by uridine kinase: udk.
  Uridine => UMP. GTP + Uridine <=> GDP + UMP (R00968, EC 2.7.1.48). Catalysed by uridine kinase: udk.
  Uridine => UMP. ITP + Uridine <=> IDP + UMP (R00970). Catalysed by uridine kinase: udk.
  Uridine => UMP. dGTP + Uridine <=> dGDP + UMP (R01880). Catalysed by uridine kinase: udk.
  Uridine => UMP. dTTP + Uridine <=> dTDP + UMP (R02097). Catalysed by uridine kinase: udk.
  Uridine => UMP. dCTP + Uridine <=> dCDP + UMP (R02327). Catalysed by uridine kinase: udk.
  Uridine => UMP. dUTP + Uridine <=> dUDP + UMP (R02332). Catalysed by uridine kinase: udk.
  dUMP => dUDP. ATP + dUMP <=> ADP + dUDP (R02098, EC 2.7.4.9). Catalysed by dTMP kinase: tmk.
  Deoxyuridine => dUMP. ATP + Deoxyuridine <=> ADP + dUMP (R02099, EC 2.7.1.21). Catalysed by thymidine kinase: QIA23_04525.
  Thymidine => dTMP. ATP + Thymidine <=> ADP + dTMP (R01567, EC 2.7.1.21). Catalysed by thymidine kinase: QIA23_04525.
  Cytidine => CMP. ATP + Cytidine <=> ADP + CMP (R00513, EC 2.7.1.48). Catalysed by uridine kinase: udk.
  Cytidine => CMP. UTP + Cytidine <=> UDP + CMP (R00516). Catalysed by uridine kinase: udk.
  CMP <=> CDP. ATP + CMP <=> ADP + CDP (R00512, EC 2.7.4.25). Catalysed by CMP/dCMP kinase: cmk (QIA23_01155), cmk (QIA23_04665).
  dCDP <=> dCTP. ATP + dCDP <=> ADP + dCTP (R02326, EC 2.7.4.6). Catalysed by nucleoside-diphosphate kinase: QIA23_02845.
  dCMP <=> dCDP. ATP + dCMP <=> ADP + dCDP (R01665, EC 2.7.4.25). Catalysed by CMP/dCMP kinase: cmk.
  2'-Deoxy-5-hydroxymethylcytidine-5'-diphosphate => 2'-Deoxy-5-hydroxymethylcytidine-5'-triphosphate. 2'-Deoxy-5-hydroxymethylcytidine-5'-diphosphate + ATP <=> 2'-Deoxy-5-hydroxymethylcytidine-5'-triphosphate + ADP (R00139, EC 2.7.4.6). Catalysed by nucleoside-diphosphate kinase: QIA23_02845.
  Deoxycytidine => Deoxyuridine. Deoxycytidine + H2O <=> Deoxyuridine + Ammonia (R02485, EC 3.5.4.5). Catalysed by cytidine deaminase: cdd (QIA23_03630).
  Cytidine => CMP. GTP + Cytidine <=> GDP + CMP (R00517, EC 2.7.1.48). Catalysed by uridine kinase: udk.
  Cytidine => CMP. dATP + Cytidine <=> dADP + CMP (R01548). Catalysed by uridine kinase: udk.
  Cytidine => Uridine. Cytidine + H2O <=> Uridine + Ammonia (R01878, EC 3.5.4.5). Catalysed by cytidine deaminase: cdd.
  Cytidine => CMP. dGTP + Cytidine <=> dGDP + CMP (R02091). Catalysed by uridine kinase: udk.
  Cytidine => CMP. dCTP + Cytidine <=> dCDP + CMP (R02371). Catalysed by uridine kinase: udk.
  Cytidine => CMP. dUTP + Cytidine <=> dUDP + CMP (R02372). Catalysed by uridine kinase: udk.
  2',3'-Cyclic UMP => 3'-UMP. 2',3'-Cyclic UMP + H2O <=> 3'-UMP (R03538, EC 3.1.4.16). Catalysed by 2',3'-cyclic-nucleotide 2'-phosphodiesterase: QIA23_03050.
  2',3'-Cyclic CMP => 3'-CMP. 2',3'-Cyclic CMP + H2O <=> 3'-CMP (R03929, EC 3.1.4.16). Catalysed by 2',3'-cyclic-nucleotide 2'-phosphodiesterase: QIA23_03050.

[Modules complete in this genome]
  Pyrimidine ribonucleotide biosynthesis, UMP => UDP/UTP,CDP/CTP (M00052)
